Pathway: Benzoate degradation - Shewanella amazonensis
KEGG pathway saz00362
Organism: Shewanella amazonensis (Prokaryotes > Bacteria > other Gammaproteobacteria > Shewanella)
Projected from a reference pathway through KEGG orthologs, so not all of it need apply to this organism.
Class: Metabolism > Xenobiotics biodegradation and metabolism

Reactions:
3-Oxoadipyl-CoA => Succinyl-CoA + Acetyl-CoA. Succinyl-CoA + Acetyl-CoA <=> CoA + 3-Oxoadipyl-CoA (R00829, EC 2.3.1.16). Catalysed by acetyl-CoA acyltransferase: Sama_2168, Sama_0031.
2-Carboxy-2,5-dihydro-5-oxofuran-2-acetate <=> 2-Oxo-2,3-dihydrofuran-5-acetate. 2-Carboxy-2,5-dihydro-5-oxofuran-2-acetate <=> 2-Oxo-2,3-dihydrofuran-5-acetate + CO2 (R03470, EC 4.1.1.44). Catalysed by 4-carboxymuconolactone decarboxylase: Sama_2707.
3-Hydroxypimeloyl-CoA => 3-Oxopimeloyl-CoA. 3-Hydroxypimeloyl-CoA + NAD+ <=> 3-Oxopimeloyl-CoA + NADH + H+ (R05305, EC 1.1.1.35). Catalysed by 3-hydroxyacyl-CoA dehydrogenase / enoyl-CoA hydratase / 3-hydroxybutyryl-CoA epimerase: Sama_2167; 3-hydroxyacyl-CoA dehydrogenase / enoyl-CoA hydratase / 3-hydroxybutyryl-CoA epimerase / enoyl-CoA isomerase: Sama_0032.
3-Oxopimeloyl-CoA => Glutaryl-CoA. 3-Oxopimeloyl-CoA + CoA <=> Glutaryl-CoA + Acetyl-CoA (R05586, EC 2.3.1.16). Catalysed by acetyl-CoA acyltransferase: Sama_2168, Sama_0031.
Glutaryl-CoA => Crotonoyl-CoA. Glutaryl-CoA + Electron-transferring flavoprotein <=> Crotonoyl-CoA + Reduced electron-transferring flavoprotein + CO2 (R02488, EC 1.3.8.6). Catalysed by glutaryl-CoA dehydrogenase: Sama_2796.
Crotonoyl-CoA => (S)-3-Hydroxybutanoyl-CoA. (S)-3-Hydroxybutanoyl-CoA <=> Crotonoyl-CoA + H2O (R03026, EC 4.2.1.17). Catalysed by 3-hydroxyacyl-CoA dehydrogenase / enoyl-CoA hydratase / 3-hydroxybutyryl-CoA epimerase: Sama_2167; 3-hydroxyacyl-CoA dehydrogenase / enoyl-CoA hydratase / 3-hydroxybutyryl-CoA epimerase / enoyl-CoA isomerase: Sama_0032.
Acetoacetyl-CoA => Acetyl-CoA. 2 Acetyl-CoA <=> CoA + Acetoacetyl-CoA (R00238, EC 2.3.1.16, 2.3.1.9). Catalysed by acetyl-CoA C-acetyltransferase: Sama_1375; acetyl-CoA acyltransferase: Sama_2168, Sama_0031.
Glutaconyl-1-CoA => Crotonoyl-CoA. Glutaconyl-1-CoA <=> Crotonoyl-CoA + CO2 (R03028, EC 1.3.8.6, 7.2.4.5). Catalysed by carboxybiotin decarboxylase: Sama_1053.
